Pentose and glucuronate interconversions in Niastella populi 208
Subsystem of EMBL GEMs Niastella populi 208, a genome-scale metabolic model of Niastella populi 208. It holds 3 reactions and 3 genes.
The model file names no subsystems; reactions are grouped by the subsystem or pathway that their identifiers have in BiGG, VMH, KEGG or MetaCyc, so a group may be only a fragment of its pathway.

- 2 H2O + Alpha-L-Arabinan (3 subunits) → 3 L-Arabinose in the extracellular space. Alpha-N-arabinofuranosidase, encoded by WP_081170023.1.
- H+ [extracellular space] + Ribitol [extracellular space] → H+ [cytosol] + Ribitol [cytosol]. Ribitol transport in via proton symporter, no gene assigned.
- NAD+ + Ribitol ⇌ H+ + NADH + D-Ribulose in the cytosol. Ribitol dehydrogenase (EC 1.1.1.56), encoded by WP_081159938.1 or WP_081169137.1.